AGORA2 Kluyvera cryocrescens NBRC 102467: Pentose and glucuronate interconversions
Organism: Kluyvera cryocrescens NBRC 102467
12 reactions and 13 genes.
Reactions are grouped by the subsystem they have in other AGORA2 strains.

reaction | equation | compartment | EC | gene rule | PMID
arabinose-5-phosphate isomerase | D-ribulose 5-phosphate(2-) ⇌ D-Arabinose 5-phosphate | cytoplasm | 5.3.1.13 | kdsD [KCR01S_RS07295] | -
altronate hydrolase | D-Altronate → 2-Dehydro-3-deoxy-D-gluconate + H2O | cytoplasm | 4.2.1.7 | KCR01S_RS07780 | -
2-dehydro-3-deoxygluconokinase | 2-Dehydro-3-deoxy-D-gluconate + ATP → 2-Dehydro-3-deoxy-D-gluconate 6-phosphate + ADP + H+ | cytoplasm | 2.7.1.178, 2.7.1.45 | kdgK [KCR01S_RS10395] | -
L-arabinose isomerase | L-arabinose ⇌ L-Ribulose | cytoplasm | 5.3.1.4 | araA [KCR01S_RS08920] | -
glucuronate isomerase (D-glucuronate) | D-glucuronate ⇌ D-Fructuronate | cytoplasm | 5.3.1.12 | uxaC [KCR01S_RS07775] or uxaC [KCR01S_RS18705] | -
Mannonate oxidoreductase | D-Mannonate + NAD+ ⇌ D-Fructuronate + H+ + NADH | cytoplasm | 1.1.1.57 | KCR01S_RS18715 or KCR01S_RS01730 | -
glucuronate isomerase (D-galacturonate) | D-Galacturonate ⇌ D-Tagaturonate | cytoplasm | 5.3.1.12 | uxaC [KCR01S_RS07775] or uxaC [KCR01S_RS18705] | -
tagaturonate reductase | D-Altronate + NAD+ ⇌ H+ + NADH + D-Tagaturonate | cytoplasm | 1.1.1.58 | KCR01S_RS18850 | -
D-mannonate hydrolyase | D-Mannonate → 2-Dehydro-3-deoxy-D-gluconate + H2O | cytoplasm | 4.2.1.8 | uxuA [KCR01S_RS01725] | -
L-ribulose-phosphate 4-epimerase | L-Ribulose 5-phosphate ⇌ D-xylulose 5-phosphate(2-) | cytoplasm | 5.1.3.4 | KCR01S_RS16365 or araD [KCR01S_RS08915] | -
Rhamnulokinase | ATP + L-xylulose ⇌ ADP + H+ + L-Xylulose 1-phosphate | cytoplasm | 2.7.1.5 | rhaB [KCR01S_RS17625] | -
xylose isomerase | aldehydo-D-xylose ⇌ D-xylulose | cytoplasm | 5.3.1.5 | xylA [KCR01S_RS18415] | -